Organism: Ovis aries

Receptors in cell-cell communication lists:
LTBR: listed by ConnectomeDB2025; inferred from the human pair; PMID 7594541
TNFRSF1A: listed by ConnectomeDB2025; inferred from the human pair; PMID 8387891
TNFRSF1B: listed by ConnectomeDB2025; inferred from the human pair; PMID 8123048

Ligand: LTA